Malonyl-CoA biosynthesis in Ectothiorhodospira haloalkaliphila

Class: Lipid metabolism. Proteins placed by automatic annotation (unreviewed entries).

Sub-pathway: malonyl-CoA from acetyl-CoA
Step 1 of 1: biotin carboxylase (EC 6.3.4.14). Genes: M911_09600 (W8KHT6), M911_07690 (W8KPY0)
  N(6)-biotinyl-L-lysyl-[protein] + hydrogencarbonate + ATP = N(6)-carboxybiotinyl-L-lysyl-[protein] + ADP + phosphate + H(+) [RHEA:13501]
Step 1 of 1: acetyl-CoA carboxytransferase (EC 2.1.3.15). Genes: accA (M911_05435, W8KT18)
  N(6)-carboxybiotinyl-L-lysyl-[protein] + acetyl-CoA = N(6)-biotinyl-L-lysyl-[protein] + malonyl-CoA [RHEA:54728]
